Organism: Citrobacter freundii CFNIH1, genome GCA_000648515.1 (Gammaproteobacteria); 11 of 11 orthologous groups of one pathway present.

- MurA, UDP-N-acetylglucosamine enolpyruvyl transferase (COG0766; EC 2.5.1.7): CFNIH1_03195 (AHY10559.1, 419 aa)
  phosphoenolpyruvate + UDP-N-acetyl-alpha-D-glucosamine = UDP-N-acetyl-3-O-(1-carboxyvinyl)-alpha-D-glucosamine + phosphate
- MurB, UDP-N-acetylmuramate dehydrogenase (COG0812; 1.3.1.98): CFNIH1_07460 (AHY11353.1, 342 aa)
  UDP-N-acetyl-alpha-D-muramate + NADP(+) = UDP-N-acetyl-3-O-(1-carboxyvinyl)-alpha-D-glucosamine + NADPH + H(+)
- MurC, UDP-N-acetylmuramate-alanine ligase (COG0773; EC 6.3.2.8): CFNIH1_08790 (AHY11599.1, 458 aa), CFNIH1_10160 (AHY11856.1, 491 aa)
  UDP-N-acetyl-alpha-D-muramate + L-alanine + ATP = UDP-N-acetyl-alpha-D-muramoyl-L-alanine + ADP + phosphate + H(+)
- MurD, UDP-N-acetylmuramoylalanine-D-glutamate ligase (COG0771; EC 6.3.2.9): CFNIH1_10145 (AHY11853.1, 438 aa)
  UDP-N-acetyl-alpha-D-muramoyl-L-alanine + D-glutamate + ATP = UDP-N-acetyl-alpha-D-muramoyl-L-alanyl-D-glutamate + ADP + phosphate + H(+)
- MurE, UDP-N-acetylmuramyl tripeptide synthase (COG0769; EC 6.3.2.13): CFNIH1_10130 (AHY11850.1, 495 aa)
  UDP-N-acetyl-alpha-D-muramoyl-L-alanyl-D-glutamate + meso-2,6-diaminopimelate + ATP = UDP-N-acetyl-alpha-D-muramoyl-L-alanyl-gamma-D-glutamyl-meso-2,6-diaminopimelate + ADP + phosphate + H(+)
- MurF, UDP-N-acetylmuramyl pentapeptide synthase (COG0770; EC 6.3.2.10): CFNIH1_10135 (AHY11851.1, 452 aa)
  UDP-N-acetyl-alpha-D-muramoyl-L-alanyl-gamma-D-glutamyl-L-lysine + D-alanyl-D-alanine + ATP = UDP-N-acetyl-alpha-D-muramoyl-L-alanyl-gamma-D-glutamyl-L-lysyl-D-alanyl-D-alanine + ADP + phosphate + H(+)
- Rfe, UDP-N-acetylmuramyl pentapeptide phosphotransferase/UDP-N-acetylglucosamine-1-phosphate transferase (COG0472; EC 2.7.8.13): CFNIH1_03925 (AHY10692.1, 367 aa), CFNIH1_10140 (AHY11852.1, 360 aa)
  UDP-N-acetyl-alpha-D-muramoyl-L-alanyl-gamma-D-glutamyl-L-lysyl-D-alanyl-D-alanine + di-trans,octa-cis-undecaprenyl phosphate = Mur2Ac(oyl-L-Ala-gamma-D-Glu-L-Lys-D-Ala-D-Ala)-di-trans,octa-cis-undecaprenyl diphosphate + UMP
- MurG, UDP-N-acetylglucosamine:LPS N-acetylglucosamine transferase (COG0707; EC 2.4.1.227): CFNIH1_10155 (AHY11855.1, 355 aa)
  Mur2Ac(oyl-L-Ala-gamma-D-Glu-L-Lys-D-Ala-D-Ala)-di-trans,octa-cis-undecaprenyl diphosphate + UDP-N-acetyl-alpha-D-glucosamine = beta-D-GlcNAc-(1->4)-Mur2Ac(oyl-L-Ala-gamma-D-Glu-L-Lys-D-Ala-D-Ala)-di-trans,octa-cis-undecaprenyl diphosphate + UDP + H(+)
- MurI, Glutamate racemase (COG0796; EC 5.1.1.3): CFNIH1_07430 (AHY11352.1, 260 aa)
  L-glutamate = D-glutamate
- DdlA, D-alanine-D-alanine ligase (COG1181; EC 6.3.2.4): CFNIH1_10165 (AHY11857.1, 306 aa), CFNIH1_11965 (AHY12200.1, 364 aa)
  2 D-alanine + ATP = D-alanyl-D-alanine + ADP + phosphate + H(+)
- Alr, Alanine racemase (COG0787; EC 5.1.1.1): CFNIH1_07930 (AHY11438.1, 359 aa), CFNIH1_19730 (AHY13676.1, 356 aa)
  L-alanine = D-alanine

Pathway or system: Mureine biosynthesis.
